Phosphatidylethanolamine biosynthesis in Leptospirillum ferrooxidans C2-3

Class: Phospholipid metabolism. Proteins placed by automatic annotation (unreviewed entries).

Sub-pathway: phosphatidylethanolamine from CDP-diacylglycerol
Step 2 of 2: phosphatidylserine decarboxylase (EC 4.1.1.65). Genes: psd (LFE_2478, I0ISA0)
  a 1,2-diacyl-sn-glycero-3-phospho-L-serine + H(+) = a 1,2-diacyl-sn-glycero-3-phosphoethanolamine + CO2 [RHEA:20828]
